Organism: Oropetium thomaeum
Source: OthomaeumCyc enzyme list, placed on PMN pathways by enzyme name (computationally predicted pathway/genome database)

Reaction steps:
1. 2 coniferyl alcohol + hydrogen peroxide => 2 coniferyl alcohol radical + 2 H2O (EC 1.11.1.7)
   no enzyme is linked to this step in the database
2. 4 coniferyl alcohol + dioxygen => 4 coniferyl alcohol radical + 2 H2O (EC 1.10.3.2)
   no enzyme is linked to this step in the database
3. 2 coniferyl alcohol radical => (+)-pinoresinol (EC 1.10.3.-)
   no enzyme is linked to this step in the database
   follows step 1
4. H+ + (+)-pinoresinol + NADPH => (+)-lariciresinol + NADP+ (EC 1.23.1.1)
   enzyme: (+)-pinoresinol reductase, encoded by Oropetium_20150105_10609, Oropetium_20150105_10610
5. (+)-lariciresinol + NADPH + H+ => (-)-secoisolariciresinol + NADP+ (EC 1.23.1.2)
   no enzyme is linked to this step in the database
6. (-)-secoisolariciresinol + NAD+ => H+ + (3R,4R)-3,4-bis(4-hydroxy-3-methoxybenzyl)tetrahydro-2-furanol + NADH (EC 1.1.1)
   no enzyme is linked to this step in the database
7. (3R,4R)-3,4-bis(4-hydroxy-3-methoxybenzyl)tetrahydro-2-furanol + NAD+ => H+ + (-)-matairesinol + NADH (EC 1.1.1.-)
   no enzyme is linked to this step in the database
8. 2 coniferyl alcohol radical => (-)-pinoresinol
   no enzyme is linked to this step in the database
   follows step 2, 1
9. (-)-pinoresinol + NADPH + H+ => (-)-lariciresinol + NADP+ (EC 1.23.1.3)
   enzyme: (+)-pinoresinol reductase, encoded by Oropetium_20150105_10609, Oropetium_20150105_10610
10. (-)-lariciresinol + NADPH + H+ => (+)-secoisolariciresinol + NADP+ (EC 1.23.1.4)
   no enzyme is linked to this step in the database

Genes (2): Oropetium_20150105_10609, Oropetium_20150105_10610

The pathway described above is: matairesinol biosynthesis

Identifier: PWY-5466
Pathway class: Lignan Biosynthesis
Linked pathways: (+)-pinoresinol -> sesamin biosynthesis; coniferyl alcohol -> phenylpropanoid biosynthesis
Evidence in the reference record: computational

Summary (from the reference record of this pathway):
General background: Lignans are a group of dimeric and/or oligomeric plant natural compounds of phenylpropanoid origin. They represent a structurally highly diverse compound class that is characterized by a 8,8'-linkage found in the C6-C3 dimers of coniferyl alcohol or other cinnamoyl alcohols although other interunit linkages (e.g. 8-5', 8-O-4) may also occur. Lignans and lignins are biosynthesized in two major branches which descend from the phenylpropanoid pathway. During the conquest of land this pathway has been substantially advanced with consequences for derivative biosyntheses such as for lignins/lignans, hydrolyzable and condensed tannins and flavonoids. Lignans are widespread among the plant kingdom but have not been found in aquatic plants such as algae indicating their crucial contribution to adaptation and fitness of terrestrial plants [PMID 11423139]. The structural biopolymers lignins and lignans accomplish different tasks in plants, lignins are involved in structural support and lignans have been attributed to protection and defense as their primary physiological functions. Taken together lignins and lignans count for about 30% of carbon in vascular plants. Beside their recognized functions as defense compounds in plants some lignans have attracted the attention of scientists because of their application in medicine and human health. Lignans possess most effective health protective and curative properties and have been employed as antioxidants [PMID 14995053], anti-carcinogenic agents [PMID 10800470] [PMID 16311631] and phytoestrogens [PMID 15377220]. Lignans can be subdivided into several structural subfamilies. The matairesinol pathway is an excellent example for a pathway that not only contains several types of lignans but also gives rise to other lignan subfamilies. (+)-pinoresinol (a furofuran) is sequentially converted to (+)-lariciresinol (a benzylaryltetrahydrofuran), (-)-secoisolariciresinol (a dibenzylbutane) and (-)-matairesinol (a dibenzylbutyrolactone) which is an intermediate in the biosynthetic route towards podophyllotoxin (an aryltetrahydronaphthalene) (compare 6-methoxypodophyllotoxin biosynthesis). About the pathway: Most lignans are optically active which results from the stereo-specific linkage that builds the various dimers. The unique protein that mediates the regio- and stereospecificity of bimolecular phenoxy radical coupling to generate oligomeric lignans and polymeric lignins has been identified and characterized [PMID 8994027]. It could be demonstrated that this protein forms a multigene family in plants [PMID 12359517] which are not limited to the formation of lignans but has been found to be involved in other biosyntheses of various phenolics employing corresponding radicals. The protein named 'dirigent protein' (DP) does not express any catalytic activity and serves only to bind and orientate the coniferyl alcohol-derived free radicals [PMID 10859176] [PMID 16023845]. The first step of the biosynthesis therefore includes two proteins, one enzyme which may be a unspecific oxidase and/or laccase and the dirigent protein mediating the radical-radical coupling with two coniferyl alcohol radical substrates [PMID 12135368] [PMID 14992596]. Two distinct enzyme classes of (+)-pinoresinol/(+)-lariciresinol reductase (PLR) have been identified that catalyze the second step in the matairesinol biosynthesis. Those enzymes are bifunctional and catalyze the enantioselective reduction of (+)-pinoresinol and (+)-lariciresinol towards (-)-secoisolaricinol as discovered in Forsythia [PMID 8910615] - left branch of the pathway- or engenders the formation of the opposite enantiomer (+)-secoisolariciresinol from (-)-pinoresinol and (-)-lariciresinol intermediates as demonstrated in western red cedar [PMID 9872995] - right branch of the pathway. Those enantiospecific enzymes have also been found in different species of the same genus [PMID 15949826]. Another bifunctional enzyme, i.e. (-)-secoisolariciresinol dehydrogenase (SDH) affords the formation of (-)-matairesinol [PMID 2037574] via the stable intermediate (-)-lactol [PMID 11278426]. The reaction mechanism was investigated in detail by means of the crystallized protein and it was shown that a catalytic triad with a strictly conserved tyrosine residue [PMID 15653677] was essential for catalytic activity [PMID 16493463].
